# Peroxisome - Lucilia sericata (common green bottle fly)
KEGG pathway lsq04146
Organism: Lucilia sericata (common green bottle fly) (Eukaryotes > Animals > Insects > Diptera)
Genes are placed on KEGG's reference pathway by orthology. The organism may not use every step.
Class: Cellular Processes > Transport and catabolism

Peroxisomes are essential organelles that play a key role in redox signalling and lipid homeostasis. They contribute to many crucial metabolic processes such as fatty acid oxidation, biosynthesis of ether lipids and free radical detoxification. The biogenesis of peroxisomes starts with the early peroxins PEX3, PEX16 and PEX19 and proceeds via several steps. The import of membrane proteins into peroxisomes needs PEX19 for recognition, targeting and insertion via docking at PEX3. Matrix proteins in the cytosol are recognized by peroxisomal targeting signals (PTS) and transported to the docking complex at the peroxisomal membrane. Peroxisomes' deficiencies lead to severe and often fatal inherited peroxisomal disorders (PD). PDs are usually classified in two groups. The first group is disorders of peroxisome biogenesis which include Zellweger syndrome, and the second group is single peroxisomal enzyme deficiencies.

Interactions and regulation (reference wiring, genes placed by orthology)
  Pex1 is linked to 119606217 [PEX6]/119607418 [PEX6] (relation type not given).
  Pex7/119608419 [PEX7] is linked to Pex5 (relation type not given).
  Pex5 is linked to Pex14/119615462 [PEX14] (relation type not given).
  Pex13/119615566 [PEX13] is linked to Pex14/119615462 [PEX14] (relation type not given).

Genes
  Pex16 (119614185): peroxisomal membrane protein PEX16 [K13335]
  119602954: peroxisomal biogenesis factor 3-like [K13336]
  119611302: peroxisomal biogenesis factor 3-like [K13336]
  Pex19 (119601299): peroxisomal biogenesis factor 19 [K13337]
  Pex1 (119609647): LOW QUALITY PROTEIN: peroxisome biogenesis factor 1 [K13338; EC 3.6.4.-]
  119606217: LOW QUALITY PROTEIN: peroxisome assembly factor 2-like [K13339; EC 3.6.4.-]
  119607418: peroxisome assembly factor 2-like [K13339; EC 3.6.4.-]
  119608419: peroxisomal targeting signal 2 receptor-like [K13341]
  Pex7 (119613255): peroxisomal targeting signal 2 receptor [K13341]
  Pex5 (119602865): peroxisomal targeting signal 1 receptor [K13342]
  Pex14 (119614109): LOW QUALITY PROTEIN: peroxisomal membrane protein PEX14 [K13343]
  119615462: peroxisomal membrane protein PEX14-like [K13343]
  Pex13 (119605690): probable peroxisomal membrane protein PEX13 [K13344]
  119615566: LOW QUALITY PROTEIN: peroxisomal membrane protein PEX13-like [K13344]
  Pex12 (119605635): peroxisome assembly protein 12 [K13345]
  Pex10 (119604607): peroxisome biogenesis factor 10 [K13346; EC 2.3.2.27]
  Pex2 (119602841): peroxisome biogenesis factor 2 [K06664; EC 2.3.2.27, 2.3.2.36]
  119608073: peroxisomal membrane protein 2 [K13347]
  119602101: mpv17-like protein 2 [K13348]
  119606990: protein sym1 isoform X1 [K13348]
  119609637: LOW QUALITY PROTEIN: mpv17-like protein [K13348]
  119609638: mpv17-like protein [K13348]
  119612457: mpv17-like protein 2 [K13348]
  119601328: protein SYM1 [K13349]
  119605133: mpv17-like protein [K13349]
  Pex11ab (119602969): peroxisomal membrane protein 11B [K13352]
  Pex11c (119615123): peroxisomal membrane protein 11C [K13353]
  PMP34 (119607971): peroxisomal membrane protein PMP34 [K13354]
  Hacl (119608012): 2-hydroxyacyl-CoA lyase 1 [K12261; EC 4.1.2.63]
  Amacr (119611801): alpha-methylacyl-CoA racemase [K01796; EC 5.1.99.4]
  119602186: peroxisomal acyl-coenzyme A oxidase 3 [K00232; EC 1.3.3.6]
  119602473: probable peroxisomal acyl-coenzyme A oxidase 1 [K00232; EC 1.3.3.6]
  119602474: probable peroxisomal acyl-coenzyme A oxidase 1 [K00232; EC 1.3.3.6]
  119607566: probable peroxisomal acyl-coenzyme A oxidase 1 [K00232; EC 1.3.3.6]
  Acox3 (119607623): LOW QUALITY PROTEIN: peroxisomal acyl-coenzyme A oxidase 3 [K00232; EC 1.3.3.6]
  ACOX1 (119609090): probable peroxisomal acyl-coenzyme A oxidase 1 [K00232; EC 1.3.3.6]
  119614268: LOW QUALITY PROTEIN: probable peroxisomal acyl-coenzyme A oxidase 1 [K00232; EC 1.3.3.6]
  Mfe2 (119599856): peroxisomal multifunctional enzyme type 2 [K12405; EC 1.1.1.-, 4.2.1.107, 4.2.1.119]
  ScpX (119603570): non-specific lipid-transfer protein [K08764; EC 2.3.1.176]
  119616496: delta(3,5)-Delta(2,4)-dienoyl-CoA isomerase, mitochondrial isoform X1 [K12663; EC 5.3.3.21]
  ABCD (119606564): ATP-binding cassette sub-family D member [K05676; EC 7.6.2.4]
  119601095: long-chain-fatty-acid--CoA ligase 5 isoform X1 [K01897; EC 6.2.1.3]
  Acsl (119606935): LOW QUALITY PROTEIN: long-chain-fatty-acid--CoA ligase 4 [K01897; EC 6.2.1.3]
  Dci (119607733): enoyl-CoA delta isomerase 2 [K13239; EC 5.3.3.8]
  119616313: LOW QUALITY PROTEIN: carnitine O-acetyltransferase-like [K00624; EC 2.3.1.7]
  119616314: carnitine O-acetyltransferase-like [K00624; EC 2.3.1.7]
  119600897: peroxisomal carnitine O-octanoyltransferase [K05940; EC 2.3.1.137]
  119601573: LOW QUALITY PROTEIN: peroxisomal carnitine O-octanoyltransferase-like [K05940; EC 2.3.1.137]
  Dhap-at (119605282): dihydroxyacetone phosphate acyltransferase [K00649; EC 2.3.1.42]
  Agps (119606163): alkyldihydroxyacetonephosphate synthase [K00803; EC 2.5.1.26]
  119600826: putative fatty acyl-CoA reductase CG5065 [K13356; EC 1.2.1.84]
  119602807: fatty acyl-CoA reductase wat [K13356; EC 1.2.1.84]
  119603655: fatty acyl-CoA reductase wat-like [K13356; EC 1.2.1.84]
  119604438: putative fatty acyl-CoA reductase CG8306 [K13356; EC 1.2.1.84]
  FarO (119604439): fatty acyl-CoA reductase wat [K13356; EC 1.2.1.84]
  119604724: putative fatty acyl-CoA reductase CG8306 [K13356; EC 1.2.1.84]
  119604725: putative fatty acyl-CoA reductase CG8306 [K13356; EC 1.2.1.84]
  119605485: putative fatty acyl-CoA reductase CG5065 [K13356; EC 1.2.1.84]
  119605686: putative fatty acyl-CoA reductase CG5065 [K13356; EC 1.2.1.84]
  119609208: putative fatty acyl-CoA reductase CG5065 [K13356; EC 1.2.1.84]
  119609941: uncharacterized protein LOC119609941 [K13356; EC 1.2.1.84]
  119610783: LOW QUALITY PROTEIN: fatty acyl-CoA reductase wat-like [K13356; EC 1.2.1.84]
  119611040: putative fatty acyl-CoA reductase CG8306 [K13356; EC 1.2.1.84]
  119612019: putative fatty acyl-CoA reductase CG5065 isoform X1 [K13356; EC 1.2.1.84]
  119613334: fatty acyl-CoA reductase 1 [K13356; EC 1.2.1.84]
  119610853: mevalonate kinase [K00869; EC 2.7.1.36]
  119605403: probable phosphomevalonate kinase [K13273; EC 2.7.4.2]
  Agxt (119608143): serine--pyruvate aminotransferase, mitochondrial [K00830; EC 2.6.1.44, 2.6.1.45, 2.6.1.51]
  Daao2 (119610684): D-aspartate oxidase [K00273; EC 1.4.3.3]
  Daao1 (119607771): D-aspartate oxidase [K00272; EC 1.4.3.1]
  Idh (119602834): isocitrate dehydrogenase [NADP] cytoplasmic isoform X1 [K00031; EC 1.1.1.42]
  119616516: hydroxymethylglutaryl-CoA lyase, mitochondrial [K01640; EC 4.1.3.4]
  119607413: LOW QUALITY PROTEIN: peroxisomal (S)-2-hydroxy-acid oxidase GLO5-like [K11517; EC 1.1.3.15]
  119607354: catalase [K03781; EC 1.11.1.6]
  119608099: catalase-like [K03781; EC 1.11.1.6]
  Prx5 (119600332): peroxiredoxin-5, mitochondrial [K11187; EC 1.11.1.24]
  Sod3 (119600461): extracellular superoxide dismutase [Cu-Zn] isoform X1 [K04565; EC 1.15.1.1]
  119604218: superoxide dismutase [Cu-Zn], chloroplastic isoform X1 [K04565; EC 1.15.1.1]
  Sod1 (119605678): superoxide dismutase [Cu-Zn] [K04565; EC 1.15.1.1]
  Sod2 (119607416): superoxide dismutase [Mn], mitochondrial [K04564; EC 1.15.1.1]
  119601994: peroxiredoxin 1 [K13279; EC 1.11.1.24]
  ry (119606567): xanthine dehydrogenase [K00106; EC 1.17.1.4, 1.17.3.2]
  119614919: indole-3-acetaldehyde oxidase-like [K00106; EC 1.17.1.4, 1.17.3.2]
  119614929: indole-3-acetaldehyde oxidase-like [K00106; EC 1.17.1.4, 1.17.3.2]
  Dhrs4 (119607859): dehydrogenase/reductase SDR family member 4 [K11147; EC 1.1.-.-]
